AMP biosynthesis via de novo pathway in Halobiforma nitratireducens JCM 10879

Class: Purine metabolism. Proteins placed by automatic annotation (unreviewed entries).

Sub-pathway: AMP from IMP
Step 1 of 2: adenylosuccinate synthase (EC 6.3.4.4). Genes: purA (C446_08211, M0M2S5)
  IMP + L-aspartate + GTP = N(6)-(1,2-dicarboxyethyl)-AMP + GDP + phosphate + 2 H(+) [RHEA:15753]
Step 2 of 2: adenylosuccinate lyase (EC 4.3.2.2). Genes: C446_09895 (M0LZE8)
  N(6)-(1,2-dicarboxyethyl)-AMP = fumarate + AMP [RHEA:16853]
  (2S)-2-[5-amino-1-(5-phospho-beta-D-ribosyl)imidazole-4-carboxamido]succinate = 5-amino-1-(5-phospho-beta-D-ribosyl)imidazole-4-carboxamide + fumarate [RHEA:23920]
